Pathway: DNA replication - Alicyclobacillus dauci
KEGG pathway adau03030
Organism: Alicyclobacillus dauci (Prokaryotes > Bacteria > Bacilli > Alicyclobacillus)
Derived from the reference map by orthology, which does not show that the pathway is active here.
Class: Genetic Information Processing > Replication and repair

A complex network of interacting proteins and enzymes is required for DNA replication. Generally, DNA replication follows a multistep enzymatic pathway. At the DNA replication fork, a DNA helicase (DnaB or MCM complex) precedes the DNA synthetic machinery and unwinds the duplex parental DNA in cooperation with the SSB or RPA. On the leading strand, replication occurs continuously in a 5 to 3 direction, whereas on the lagging strand, DNA replication occurs discontinuously by synthesis and joining of short Okazaki fragments. In prokaryotes, the leading strand replication apparatus consists of a DNA polymerase (pol III core), a sliding clamp (beta), and a clamp loader (gamma delta complex). The DNA primase (DnaG) is needed to form RNA primers. Normally, during replication of the lagging-strand DNA template, an RNA primer is removed either by an RNase H or by the 5 to 3 exonuclease activity of DNA pol I, and the DNA ligase joins the Okazaki fragments. In eukaryotes, three DNA polymerases (alpha, delta, and epsilon) have been identified. DNA primase forms a permanent complex with DNA polymerase alpha. PCNA and RFC function as a clamp and a clamp loader. FEN 1 and RNase H1 remove the RNA from the Okazaki fragments and DNA ligase I joins the DNA.

Genes
- dnaE (NZD86_05440): DNA polymerase III subunit alpha [K02337; EC 2.7.7.7]
- NZD86_00790: PolC-type DNA polymerase III [K03763; EC 2.7.7.7]
- dnaN (NZD86_00010): DNA polymerase III subunit beta [K02338; EC 2.7.7.7]
- dnaB (NZD86_22985): replicative DNA helicase [K02314; EC 5.6.2.3]
- NZD86_23005: single-stranded DNA-binding protein [K03111]
- rnhA (NZD86_20595): ribonuclease HI [K03469; EC 3.1.26.4]
- NZD86_14160: ribonuclease HII [K03470; EC 3.1.26.4]
- polA (NZD86_05510): DNA polymerase I [K02335; EC 2.7.7.7]
- ligA (NZD86_19910): NAD-dependent DNA ligase LigA [K01972; EC 6.5.1.2]
